Methionine biosynthesis in Plantibacter sp. PA-3-X8

Genome GCF_003856975.1 (Actinomycetota); 6 of 10 orthologous groups present.

- ThrA, Homoserine dehydrogenase (COG0460; EC 1.1.1.3): EAO79_RS16185 (WP_079002763.1, 439 aa)
  (1) L-homoserine + NAD(+) = L-aspartate 4-semialdehyde + NADH + H(+). (2) L-homoserine + NADP(+) = L-aspartate 4-semialdehyde + NADPH + H(+)
- MetC, Cystathionine gamma-synthase (COG0626; EC 2.5.1.48): EAO79_RS00075 (WP_071258797.1, 392 aa)
  O-succinyl-L-homoserine + L-cysteine = L,L-cystathionine + succinate + H(+)
- MET2, Homoserine O-acetyltransferase (COG2021; EC 2.3.1.31): EAO79_RS05190 (WP_124768133.1, 332 aa), EAO79_RS16375 (WP_124769618.1, 401 aa)
  L-homoserine + acetyl-CoA = O-acetyl-L-homoserine + CoA
- MET17, O-acetylhomoserine sulfhydrylase (COG2873; EC 2.5.1.49): EAO79_RS10480 (WP_079705440.1, 429 aa), EAO79_RS13315 (WP_124769282.1, 451 aa), EAO79_RS16370 (WP_079707226.1, 441 aa)
  O-acetyl-L-homoserine + methanethiol = L-methionine + acetate + H(+)
- MetE, Methionine synthase II (cobalamin-independent) (COG0620; EC 2.1.1.14): EAO79_RS04925 (WP_124768059.1, 395 aa), EAO79_RS15380 (WP_124769504.1, 775 aa)
  5-methyltetrahydropteroyltri-L-glutamate + L-homocysteine = tetrahydropteroyltri-L-glutamate + L-methionine
- MetK, S-adenosylmethionine synthetase (COG0192; EC 2.5.1.6): EAO79_RS13920 (WP_064293843.1, 397 aa)
  L-methionine + ATP + H2O = S-adenosyl-L-methionine + phosphate + diphosphate
Not found in this genome: MetA (COG1897), MetH1 (COG0646), MetH2 (COG1410), MetK2 (COG1812)
